Protein modification > tyrosine sulfation
Helianthus annuus, MapMan bin assignment (PLAZA 5.0)

Identifier: 18.6
Parent bin: Protein modification
Child terms with annotated genes: Protein modification > tyrosine sulfation > tyrosyl protein sulfotransferase (2)

Protein modification > tyrosine sulfation > tyrosyl protein sulfotransferase (2):
- HanXRQChr01g0019321
- HanXRQChr07g0195801
